One subsystem of KBase model GCF_001605965.1, a genome-scale metabolic model of Pseudomonas koreensis: 11 reactions and 11 genes.
The model file names no subsystems; reactions are grouped by the subsystem or pathway that their identifiers have in BiGG, VMH, KEGG or MetaCyc, so a group may be only a fragment of its pathway.

1. (S)-lactaldehyde:NAD+ oxidoreductase, EC 1.2.1.-, 1.2.1.21, 1.2.1.22
   H2O + NAD + L-Lactaldehyde <=> NADH + 2 H+ + L-Lactate  (cytosol)
   Genes: AYO71_RS05550
   KEGG R01446

2. (R)-S-Lactoylglutathione hydrolase, EC 3.1.2.6
   H2O + (R)-S-Lactoylglutathione => GSH + H+ + D-Lactate  (cytosol)
   Genes: AYO71_RS13570
   KEGG R01736

3. (R)-S-Lactoylglutathione methylglyoxal-lyase (isomerizing), EC 4.4.1.5
   (R)-S-Lactoylglutathione <=> GSH + 2-Oxopropanal  (cytosol)
   Genes: AYO71_RS17645
   KEGG R02530

4. (R)-Lactate:ferricytochrome-c 2-oxidoreductase, EC 1.1.2.4
   2 Cytochrome c3+ + D-Lactate <=> Pyruvate + 2 H+ + 2 Cytochrome c2+  (cytosol)
   Genes: AYO71_RS23130
   KEGG R00197

5. Pyruvate:oxygen 2-oxidoreductase (phosphorylating), EC 1.2.3.3
   O2 + Phosphate + Pyruvate + H+ => CO2 + H2O2 + Acetylphosphate  (cytosol)
   Genes: AYO71_RS14665
   KEGG R00207

6. ATP:pyruvate,water phosphotransferase, EC 2.7.9.2
   H2O + ATP + Pyruvate => Phosphate + AMP + Phosphoenolpyruvate + 3 H+  (cytosol)
   Genes: AYO71_RS11790
   KEGG R00199

7. phosphate:oxaloacetate carboxy-lyase (adding phosphate;phosphoenolpyruvate-forming), EC 4.1.1.31
   Phosphate + Oxaloacetate + H+ <=> H2O + CO2 + Phosphoenolpyruvate  (cytosol)
   Genes: AYO71_RS08095
   KEGG R00345

8. (R)-Lactate:NAD+ oxidoreductase, EC 1.1.1.28
   NAD + D-Lactate <=> NADH + Pyruvate + H+  (cytosol)
   Genes: AYO71_RS23130
   KEGG R00704

9. acetyl-CoA:glyoxylate C-acetyltransferase (thioester-hydrolysing, carboxymethyl-forming), EC 2.3.3.9, 4.1.3.2
   H2O + Acetyl-CoA + Glyoxalate => CoA + H+ + L-Malate  (cytosol)
   Genes: AYO71_RS27805
   KEGG R00472

10. (S)-Malate:(acceptor) oxidoreductase, EC 1.1.5.4
   FAD + H+ + L-Malate <=> Oxaloacetate + FADH2  (cytosol)
   Genes: AYO71_RS25500 and AYO71_RS18865
   KEGG R01257

11. (S)-Malate:NADP+ oxidoreductase(oxaloacetate-decarboxylating), EC 1.1.1.40
   NADP + L-Malate => NADPH + CO2 + Pyruvate  (cytosol)
   Genes: AYO71_RS04770
   KEGG R00216

Subsystem: Pyruvate metabolism